Organism: Gallus gallus

Inferred computationally, by protein orthology, from the curated human pathway; names of forms and residue numbers follow that pathway's proteins.

Steps, following the curated links (steps without a link are placed after those that make their inputs):

Reaction 1: IL6 binds IL6R-2
Inputs: IL6R-2 + IL6
Outputs: IL6:IL6R-2
Location: extracellular region
Where:
  IL6:IL6R-2 = complex of IL6R-2, IL6
References, PMID: 2788034, 16707558
Next: step 2
Leads on, in another pathway, to: IL6:sIL6R binds sgp130

Reaction 2: IL6:sIL6R binds to JAKs:IL6RB (gp130)
Inputs: IL6:IL6R-2 [extracellular region] + IL6ST:JAK1, JAK2, (TYK2) [plasma membrane]
Outputs: IL6:sIL6R:IL6RB:JAKs [plasma membrane]
Inhibitors (-): IL6:IL6R-2:IL6ST-2 [extracellular region]
Where:
  IL6ST:JAK1, JAK2, (TYK2) = complex of JAK1, JAK2, (TYK2), IL6ST
  JAK1, JAK2, (TYK2) = any of JAK1, JAK2, TYK2
  IL6:sIL6R:IL6RB:JAKs = complex of IL6:IL6R-2, IL6ST:JAK1, JAK2, (TYK2)
  IL6:IL6R-2:IL6ST-2 = complex of IL6ST-2, IL6:IL6R-2
References, PMID: 2788034, 2261637, 16707558
Next: step 5

Reaction 3: IL6 binds IL6R
Inputs: IL6R [plasma membrane] + IL6 [extracellular region]
Outputs: IL6:IL6R [plasma membrane]
Inhibitors (-): IL6R:IL6R inhibitors [plasma membrane]
Where:
  IL6:IL6R = complex of IL6R, IL6
  IL6R:IL6R inhibitors = complex of IL6R, IL6R inhibitors
  IL6R inhibitors = any of sarilumab (7999), satralizumab (9093), tocilizumab (6881)
References, PMID: 2788034
Next: step 4

Reaction 4: IL6:IL6R binds IL6ST:JAKs
Inputs: IL6ST:JAK1, JAK2, (TYK2) + IL6:IL6R
Outputs: IL6:IL6RA:IL6RB:JAKs
Location: plasma membrane
Where:
  IL6:IL6RA:IL6RB:JAKs = complex of IL6ST:JAK1, JAK2, (TYK2), IL6:IL6R
References, PMID: 2788034
Next: step 5

Reaction 5: Assembly of hexameric IL-6 receptor
Inputs: 2 IL6 receptor trimer:JAKs
Outputs: IL6 receptor hexamer:JAKs
Location: plasma membrane
Where:
  IL6 receptor trimer:JAKs = any of IL6:IL6RA:IL6RB:JAKs, IL6:sIL6R:IL6RB:JAKs
  IL6 receptor hexamer:JAKs = complex of 2 IL6 receptor trimer:JAKs
References, PMID: 15895091, 16741736, 12829785, 10494829, 20554759
Next: step 6

Reaction 6: JAK activation
Inputs: 12 ATP [cytosol] + IL6 receptor hexamer:JAKs [plasma membrane]
Outputs: 12 ADP [cytosol] + IL6 receptor hexamer:Activated JAKs [plasma membrane]
Where:
  IL6 receptor hexamer:Activated JAKs = complex of 2 IL6 receptor trimer:Activated JAKs
  IL6 receptor trimer:Activated JAKs = any of IL6:IL6RA:IL6RB:Activated JAKs, IL6:sIL6R:IL6RB:Activated JAKs
  IL6:IL6RA:IL6RB:Activated JAKs = complex of IL6RB:Activated JAKs, IL6:IL6R
  IL6RB:Activated JAKs = complex of IL6ST, Activated JAK1, JAK2, TYK2
  Activated JAK1, JAK2, TYK2 = any of p-Y1034-JAK1, p-Y1007-JAK2, p-Y1054-TYK2
  p-Y1034-JAK1: with O4'-phospho-L-tyrosine at 1034
  p-Y1007-JAK2: with O4'-phospho-L-tyrosine at 1007
  p-Y1054-TYK2: with O4'-phospho-L-tyrosine at 1054
  IL6:sIL6R:IL6RB:Activated JAKs = complex of IL6RB:Activated JAKs, IL6:IL6R-2
References, PMID: 18178840, 11742534, 11287676, 8134389, 7531704, 8986719, 8272873, 9382798
Next: step 7
Leads on, in another pathway, to: CD274 N-linked glycosylation in ER; IL6-activated JAK1 phosphorylates CD274

Reaction 7: Phosphorylation of gp130
Inputs: 20 ATP [cytosol] + IL6 receptor hexamer:Activated JAKs [plasma membrane]
Outputs: 20 ADP [cytosol] + Tyrosine phosphorylated IL6 receptor hexamer:Activated JAKs [plasma membrane]
Where:
  Tyrosine phosphorylated IL6 receptor hexamer:Activated JAKs = complex of 2 IL6:IL6RA:Tyrosine phosphorylated IL6RB:Activated JAKs
  IL6:IL6RA:Tyrosine phosphorylated IL6RB:Activated JAKs = any of IL6:IL6RA:Tyrosine phosphorylated IL6RB:Activated JAKs, IL6:sIL6R:Tyrosine phosphorylated IL6ST:Activated JAKs
  IL6:sIL6R:Tyrosine phosphorylated IL6ST:Activated JAKs = complex of Tyrosine phosphorylated IL6ST:Activated JAKs, IL6:IL6R-2
  Tyrosine phosphorylated IL6ST:Activated JAKs = complex of Activated JAK1, JAK2, TYK2, phospho-IL6ST
  phospho-IL6ST: with O4'-phospho-L-tyrosine at 767, O4'-phospho-L-tyrosine at 814, O4'-phospho-L-tyrosine at 905, O4'-phospho-L-tyrosine at 915, O4'-phospho-L-tyrosine at 759
References, PMID: 16868551, 7812050, 7871433, 8662591
Next: step 8
Leads on, in another pathway, to: SOCS3 binds IL6ST; STATs bind gp130 phosphotyrosines; PTPN11 binds p-Y759-IL6ST

Reaction 8: Tyrosine phosphorylated IL6ST binds STAT3
Inputs: Tyrosine phosphorylated IL6 receptor hexamer:Activated JAKs [plasma membrane] + STAT3 [cytosol]
Outputs: Tyrosine phosphorylated IL6 receptor hexamer:Activated JAKs:STAT3 [plasma membrane]
Where:
  Tyrosine phosphorylated IL6 receptor hexamer:Activated JAKs:STAT3 = complex of Tyrosine phosphorylated IL6 receptor hexamer:Activated JAKs, STAT3
References, PMID: 8662795, 8662591
Next: step 9

Reaction 9: Tyrosine phosphorylation of STAT3 by IL6 receptor
Inputs: Tyrosine phosphorylated IL6 receptor hexamer:Activated JAKs:STAT3 [plasma membrane] + ATP [cytosol]
Outputs: ADP [cytosol] + Tyrosine phosphorylated IL6 receptor hexamer:Activated JAKs:p-Y705-STAT3 [plasma membrane]
Catalysed by: Tyrosine phosphorylated IL6 receptor hexamer:Activated JAKs:STAT3 [plasma membrane], protein tyrosine kinase activity (active unit: Activated JAK1, JAK2, TYK2) (EC 2.7.10.2)
Where:
  Tyrosine phosphorylated IL6 receptor hexamer:Activated JAKs:p-Y705-STAT3 = complex of phospho-STAT3(1-770) {O4'-phospho-L-tyrosine at 705}, Tyrosine phosphorylated IL6 receptor hexamer:Activated JAKs
References, PMID: 7512451, 8626374, 7510216, 8140422
Next: step 10

Reaction 10: p-Y705-STAT3 dissociates from IL6 receptor
Inputs: Tyrosine phosphorylated IL6 receptor hexamer:Activated JAKs:p-Y705-STAT3 [plasma membrane]
Outputs: phospho-STAT3(1-770) {O4'-phospho-L-tyrosine at 705} [cytosol] + Tyrosine phosphorylated IL6 receptor hexamer:Activated JAKs [plasma membrane]
References, PMID: 8140422
Leads on, in another pathway, to: p-Y705-STAT3 dimerizes

Reaction 11: CDH1 forms cis-clusters
Inputs: 5 Man,Man9GlucNAc2,p-3S-CDH1:CTNNB1,JUP:CTNNA1:CTNND1
Outputs: Homotypic CDH1 cis-cluster
Location: plasma membrane
Where:
  Man,Man9GlucNAc2,p-3S-CDH1:CTNNB1,JUP:CTNNA1:CTNND1 = any of Man,Man9GlucNAc2,p-3S-CDH1:JUP:CTNNA1:CTNND1, Man,Man9GlucNAc2,p-3S-CDH1:CTNNB1:CTNNA1:CTNND1
  Man,Man9GlucNAc2,p-3S-CDH1:JUP:CTNNA1:CTNND1 = complex of Man,Man9GlucNAc2,p-3S-CDH1:JUP:CTNNA1, CTNND1
  Man,Man9GlucNAc2,p-3S-CDH1:JUP:CTNNA1 = complex of CTNNA1, Man,Man9GlucNAc2,p-3S-CDH1:JUP
  Man,Man9GlucNAc2,p-3S-CDH1:JUP = complex of JUP, phospho-CDH1(155-882) {N4-(N-acetylamino)glucosyl-L-asparagine at 558, N4-(N-acetylamino)glucosyl-L-asparagine at 570, N4-(N-acetylamino)glucosyl-L-asparagine at 622, N4-(N-acetylamino)glucosyl-L-asparagine at 637, O-mannosyl-L-serine at 280, O-mannosyl-L-threonine at 285, O-mannosyl-L-threonine at 358, O-mannosyl-L-threonine at 470, O-mannosyl-L-threonine at 472, O-mannosyl-L-threonine at 509, O-mannosyl-L-threonine at 576, O-mannosyl-L-threonine at 578, O-mannosyl-L-threonine at 580, O-phospho-L-serine at 838, O-phospho-L-serine at 851, O-phospho-L-serine at 853}
  Man,Man9GlucNAc2,p-3S-CDH1:CTNNB1:CTNNA1:CTNND1 = complex of Man,Man9GlucNAc2,p-3S-CDH1:CTNNB1:CTNNA1, CTNND1
  Man,Man9GlucNAc2,p-3S-CDH1:CTNNB1:CTNNA1 = complex of CTNNA1, Man,Man9GlucNAc2,p-3S-CDH1:CTNNB1
  Man,Man9GlucNAc2,p-3S-CDH1:CTNNB1 = complex of CTNNB1, phospho-CDH1(155-882) {N4-(N-acetylamino)glucosyl-L-asparagine at 558, N4-(N-acetylamino)glucosyl-L-asparagine at 570, N4-(N-acetylamino)glucosyl-L-asparagine at 622, N4-(N-acetylamino)glucosyl-L-asparagine at 637, O-mannosyl-L-serine at 280, O-mannosyl-L-threonine at 285, O-mannosyl-L-threonine at 358, O-mannosyl-L-threonine at 470, O-mannosyl-L-threonine at 472, O-mannosyl-L-threonine at 509, O-mannosyl-L-threonine at 576, O-mannosyl-L-threonine at 578, O-mannosyl-L-threonine at 580, O-phospho-L-serine at 838, O-phospho-L-serine at 851, O-phospho-L-serine at 853}
  Homotypic CDH1 cis-cluster = complex of 5 Man,Man9GlucNAc2,p-3S-CDH1:CTNNB1,JUP:CTNNA1:CTNND1
References, PMID: 9700170, 25600236, 38045551
Follows, from another pathway: CDH1 associates with CTNND1
Next: step 12

Reaction 12: CDH1-associated CTNNA1 binds F-actin
Inputs: 5 F-actin (all) [cytosol] + Homotypic CDH1 cis-cluster [plasma membrane]
Outputs: Homotypic CDH1 cis-cluster:F-actin [plasma membrane]
Where:
  Homotypic CDH1 cis-cluster:F-actin = complex of 5 F-actin (all), Homotypic CDH1 cis-cluster
References, PMID: 9700171, 25600236, 38969637, 38045551
Next: step 13, step 14

Reaction 13: CDH1-associated CTNNA1 binds VCL
Inputs: 5 VCL(1-1134) [cytosol] + Homotypic CDH1 cis-cluster:F-actin [plasma membrane]
Outputs: Homotypic CDH1 cis-cluster:F-actin:VCL [plasma membrane]
Where:
  Homotypic CDH1 cis-cluster:F-actin:VCL = complex of 5 VCL(1-1134), Homotypic CDH1 cis-cluster:F-actin
References, PMID: 9700171, 27992406, 38969637, 38377188, 38045551
Next: step 14

Reaction 14: CDH1 forms homotypic trans-dimers
Inputs: Homotypic CDH1 cis-cluster:F-actin:VCL [plasma membrane] + trans-homotypic CDH1 cluster:F-actin:VCL [plasma membrane] + 120 Ca2+ [extracellular region]
Outputs: Homotypic CDH1 trans-dimer cluster [plasma membrane]
Where:
  trans-homotypic CDH1 cluster:F-actin:VCL = complex of 5 F-actin (all), 5 Man,Man9GlucNAc2,p-3S-CDH1:CTNNB1,JUP:CTNNA1:CTNND1, 5 VCL(1-1134)
  Homotypic CDH1 trans-dimer cluster = complex of 5 Homotypic CDH1 trans-dimer
  Homotypic CDH1 trans-dimer = complex of 24 Ca2+, 2 Man,Man9GlucNAc2,p-3S-CDH1:CTNNB1,JUP:CTNNA1:CTNND1:F-actin:VCL
  Man,Man9GlucNAc2,p-3S-CDH1:CTNNB1,JUP:CTNNA1:CTNND1:F-actin:VCL = complex of F-actin (all), Man,Man9GlucNAc2,p-3S-CDH1:CTNNB1,JUP:CTNNA1:CTNND1, VCL(1-1134)
References, PMID: 8598933, 9700170, 9201910, 25600236, 38045551

Reaction 15: Cell-to-cell contact through homophilic cadherin interactions inhibits RAC1/CDC42 ubiquitination
Inputs: RAC1:GTP,(CDC42:GTP) [plasma membrane] + 3 ubiquitin [cytosol]
Outputs: Ub-RAC1:GTP,(Ub-CDC42:GTP) [plasma membrane]
Catalysed by: RAC1,(CDC42) Ubiquitin Ligase [cytosol], ubiquitin-protein transferase activity (active unit: RAC1,(CDC42) Ubiquitin Ligase) (EC 6.3.2.19)
Inhibitors (-): Engaged CDH1,(CDH11) [plasma membrane]
Where:
  RAC1:GTP,(CDC42:GTP) = any of RAC1:GTP, CDC42:GTP
  RAC1:GTP = complex of GTP, RAC1
  CDC42:GTP = complex of GTP, CDC42
  ubiquitin = any of UBA52(1-76), ubiquitin (RPS27A), RPS27A(1-76)
  Ub-RAC1:GTP,(Ub-CDC42:GTP) = any of Ub-RAC1:GTP, Ub-CDC42:GTP
  Ub-RAC1:GTP = complex of Ub-RAC1, GTP
  Ub-RAC1: with ubiquitinylated lysine
  Ub-CDC42:GTP = complex of GTP, Ub-CDC42
  Ub-CDC42: with ubiquitinylated lysine
  RAC1,(CDC42) Ubiquitin Ligase = any of (RAC1 E3 ubiquitin ligases), (CDC42 E3 ubiquitin ligases)
  (RAC1 E3 ubiquitin ligases) = any of BIRC8, BIRC2(1-618), HACE1
  (CDC42 E3 ubiquitin ligases) = any of BIRC8
  Engaged CDH1,(CDH11) = any of Homotypic CDH1 trans-dimer cluster, Homotypic CDH11 trans dimer
  Homotypic CDH11 trans dimer = complex of 24 Ca2+, 2 CDH11:CTNDD1:CTNNB1/JUP:CTNNA1
  CDH11:CTNDD1:CTNNB1/JUP:CTNNA1 = any of CDH11:CTNND1:CTNNB1:CTNNA1, CDH11:CTNND1:JUP:CTNNA1
  CDH11:CTNND1:CTNNB1:CTNNA1 = complex of CDH11:CTNND1:CTNNB1, CTNNA1
  CDH11:CTNND1:CTNNB1 = complex of CDH11(54-796), CTNNB1, CTNND1
  CDH11:CTNND1:JUP:CTNNA1 = complex of CDH11:CTNND1:JUP, CTNNA1
  CDH11:CTNND1:JUP = complex of CDH11(54-796), JUP, CTNND1
References, PMID: 15254018, 16481404, 24276241, 22036506, 37485351, 19671682, 25659579, 28661476, 22614015, 23512198, 28317937, 24470018, 22117219, 19852956, 35858925, 26279033, 34215617

Reaction 16: RAC1, CDC42 activate NFκB
Inputs: NFKB1(1-433):RELA [cytosol]
Outputs: NFKB1(1-433):RELA [nucleoplasm]
Positive regulators: RAC1:GTP,(CDC42:GTP) [plasma membrane]
Where:
  NFKB1(1-433):RELA = complex of RELA, NFKB1(1-433)
References, PMID: 23665120, 28234980, 15378016, 24683532, 20204677, 32178475, 27109029, 18565826

Members (sub-pathways included) (37): 6881, 7999, 9093, ARHGEF4, BIRC2, BIRC8, CBLL1, CDC42, CDH1, CDH11, CTNNA1, CTNNB1, CTNND1, CTSB, CTSL, CTSS, DOCK1, ELMO1, FARP2, HACE1, IL6, IL6R, IL6ST, JAK1, JAK2, JUP, NFKB1, RAC1, RELA, RPS27A, SRC, STAT3, TIAM1, TYK2, UBA52, VAV2, VCL

Name of the pathway: Activation of STAT3 by cadherin engagement
Reactome R-GGA-9958825

Parent pathway: Adherens junctions interactions
Child pathways:
- SRC activates STAT3 in a quantitative manner, through Cadherin-11 (CDH11), RAC1 and gp130 (IL6ST)

References, PMID: 16107692, 19851315, 10458605, 19935869, 15007380, 23244248, 24470979, 32198236, 19852956, 21619876, 23541910, 19671682